Dimethylallyl diphosphate biosynthesis in Jiangella alkaliphila

Class: Isoprenoid biosynthesis. Proteins placed by automatic annotation (unreviewed entries).

Sub-pathway: dimethylallyl diphosphate from (2E)-4-hydroxy-3-methylbutenyl diphosphate
Step 1 of 1: 4-hydroxy-3-methylbut-2-enyl diphosphate reductase (EC 1.17.7.4). Genes: ispH (SAMN04488563_2482, A0A1H2JAD6)
  dimethylallyl diphosphate + 2 oxidized [2Fe-2S]-[ferredoxin] + H2O = (2E)-4-hydroxy-3-methylbut-2-enyl diphosphate + 2 reduced [2Fe-2S]-[ferredoxin] + 2 H(+) [RHEA:24825]
  isopentenyl diphosphate + 2 oxidized [2Fe-2S]-[ferredoxin] + H2O = (2E)-4-hydroxy-3-methylbut-2-enyl diphosphate + 2 reduced [2Fe-2S]-[ferredoxin] + 2 H(+) [RHEA:24488]

Sub-pathway: dimethylallyl diphosphate from isopentenyl diphosphate
Step 1 of 1: isopentenyl-diphosphate Delta-isomerase (EC 5.3.3.2). Genes: idi (SAMN04488563_0280, A0A1H2G3Z9)
  isopentenyl diphosphate = dimethylallyl diphosphate [RHEA:23284]
